Riboflavin biosynthesis in Polymorphospora rubra

Class: Cofactor biosynthesis. Proteins placed by automatic annotation (unreviewed entries).

Sub-pathway: 2-hydroxy-3-oxobutyl phosphate from D-ribulose 5-phosphate
Step 1 of 1: 3,4-dihydroxy-2-butanone-4-phosphate synthase (EC 4.1.99.12); GTP cyclohydrolase II (EC 3.5.4.25). Genes: ribA (Prubr_49280, A0A810N3J2)
  D-ribulose 5-phosphate = (2S)-2-hydroxy-3-oxobutyl phosphate + formate + H(+) [RHEA:18457]
  GTP + 4 H2O = 2,5-diamino-6-hydroxy-4-(5-phosphoribosylamino)-pyrimidine + formate + 2 phosphate + 3 H(+) [RHEA:23704]

Sub-pathway: 5-amino-6-(D-ribitylamino)uracil from GTP
Step 2 of 4: diaminohydroxyphosphoribosylaminopyrimidine deaminase (EC 3.5.4.26); 5-amino-6-(5-phosphoribosylamino)uracil reductase (EC 1.1.1.193). Genes: Prubr_49260 (A0A810N945)
  2,5-diamino-6-hydroxy-4-(5-phosphoribosylamino)-pyrimidine + H2O + H(+) = 5-amino-6-(5-phospho-D-ribosylamino)uracil + NH4(+) [RHEA:21868]
  5-amino-6-(5-phospho-D-ribitylamino)uracil + NADP(+) = 5-amino-6-(5-phospho-D-ribosylamino)uracil + NADPH + H(+) [RHEA:17845]

Sub-pathway: riboflavin from 2-hydroxy-3-oxobutyl phosphate and 5-amino-6-(D-ribitylamino)uracil
Step 1 of 2: 6,7-dimethyl-8-ribityllumazine synthase (EC 2.5.1.78). Genes: ribH (Prubr_49290, A0A810N7Z7)
  (2S)-2-hydroxy-3-oxobutyl phosphate + 5-amino-6-(D-ribitylamino)uracil = 6,7-dimethyl-8-(1-D-ribityl)lumazine + phosphate + 2 H2O + H(+) [RHEA:26152]
